Pathway: Nucleotide excision repair - Schizosaccharomyces pombe (fission yeast)
KEGG pathway spo03420
Organism: Schizosaccharomyces pombe (fission yeast) (Eukaryotes > Fungi > Ascomycetes > Schizosaccharomycetes)
Genes are placed on KEGG's reference pathway by orthology. The organism may not use every step.
Class: Genetic Information Processing > Replication and repair

Nucleotide excision repair (NER) is a mechanism to recognize and repair bulky DNA damage caused by compounds, environmental carcinogens, and exposure to UV-light. In humans hereditary defects in the NER pathway are linked to at least three diseases: xeroderma pigmentosum (XP), Cockayne syndrome (CS), and trichothiodystrophy (TTD). The repair of damaged DNA involves at least 30 polypeptides within two different sub-pathways of NER known as transcription-coupled repair (TCR-NER) and global genome repair (GGR-NER). TCR refers to the expedited repair of lesions located in the actively transcribed strand of genes by RNA polymerase II (RNAP II). In GGR-NER the first step of damage recognition involves XPC-hHR23B complex together with XPE complex (in prokaryotes, uvrAB complex). The following steps of GGR-NER and TCR-NER are similar.

Genes:
srs2 (2543577): UvrD subfamily ATP-dependent DNA helicase [K03657; EC 5.6.2.4]
rbx1 (2541897): RING-box protein 1 [K03868; EC 2.3.2.32]
cul4 (2543116): cullin 4 [K10609]
ddb1 (2542207): damaged DNA-binding protein Ddb1 [K10610]
rhp42 (2539465): DNA repair protein Rhp42 [K10838]
rhp41 (2542967): DNA repair protein Rhp41 [K10838]
rhp23 (2540481): UV excision repair protein rhp23 [K10839]
ckn1 (2540861): DNA repair ERCC8 family protein ckn1 [K10570]
rhp26 (2539473): SNF2 family helicase Rhp26 [K10841]
rpb1 (2540292): RNA polymerase II large subunit Rpb1 [K03006; EC 2.7.7.6]
rpb2 (2541446): RNA polymerase II complex subunit Rpb2 [K03010; EC 2.7.7.6]
rpb3 (2538816): RNA polymerase II subunit 3 [K03011]
rpb4 (2541011): DNA-directed RNA polymerase II complex subunit Rpb4 [K03012]
rpb5 (2541910): DNA-directed RNA polymerase subunit Rpb5 [K03013]
rpb6 (2539083): DNA-directed RNA polymerase subunit Rpb6 [K03014]
rpb7 (2542097): DNA-directed RNA polymerase complex II subunit Rpb7 [K03015]
rpb8 (2539794): DNA-directed RNA polymerase subunit Rpb8 [K03016]
rpb9 (2541470): DNA-directed RNA polymerase II complex subunit Rpb9 [K03017]
rpb10 (2542233): DNA-directed RNA polymerase subunit Rpb10 [K03007]
rpc10 (2540793): DNA-directed RNA polymerase subunit Rpc10 [K03009]
rpb11 (2543112): RNA polymerase II complex subunit Rpb11 [K03008]
mcs6 (2540471): cyclin-dependent protein kinase/CDK-activating kinase Mcs6 [K02202; EC 2.7.11.22, 2.7.11.23]
pmh1 (2540684): transcription factor TFIIH complex subunit Pmh1 [K10842]
mcs2 (2540555): TFIIH complex cyclin Mcs2 [K06634]
ptr8 (2542174): transcription factor TFIIH complex ERCC-3 subunit [K10843; EC 5.6.2.4]
rad15 (2542203): transcription factor TFIIH complex subunit Rad15 [K10844; EC 5.6.2.3]
tfb5 (2540257): putative transcription factor TFIIH complex subunit Tfb5 [K10845]
tfb1 (2542336): putative transcription factor TFIIH complex subunit Tfb1 [K03141]
ssl1 (2539194): transcription factor TFIIH complex subunit Ssl1 [K03142]
tfb4 (2540343): transcription factor TFIIH complex subunit Tfb4 [K03143]
tfb2 (2539790): transcription factor TFIIH complex subunit Tfb2 [K03144]
rad13 (2541051): DNA repair nuclease Rad13 [K10846]
rhp14 (2541120): DNA repair protein [K10847]
ssb1 (2541158): DNA replication factor A subunit Ssb1 [K07466]
ssb2 (2538781): single-stranded DNA-binding protein Ssb2 [K10739]
ssb3 (2538775): DNA replication factor A subunit Ssb3 [K10740]
rad16 (2538760): DNA repair endonuclease XPF [K10848; EC 3.1.-.-]
swi10 (2540887): DNA repair endonuclease Swi10 [K10849]
cdc6 (2540255): DNA polymerase delta catalytic subunit Cdc6 [K02327; EC 2.7.7.7]
cdc1 (2542083): DNA polymerase delta small subunit Cdc1 [K02328]
cdc27 (2539627): DNA polymerase delta subunit Cdc27 [K03504]
cdm1 (2540008): DNA polymerase delta subunit Cdm1 [K03505]
cdc20 (2540627): DNA polymerase epsilon catalytic subunit Pol2 [K02324; EC 2.7.7.7]
dpb2 (2541347): DNA polymerase epsilon catalytic subunit B Dpb2 [K02325; EC 2.7.7.7]
dpb4 (2540966): DNA polymerase epsilon subunit Dpb4 [K02326; EC 2.7.7.7]
pcn1 (2540020): DNA polymerase delta processivity factor [K04802]
rfc1 (2540426): DNA replication factor C complex subunit Rfc1 [K10754]
rfc2 (2541908): DNA replication factor C complex subunit Rfc2 [K10755]
rfc4 (2542790): putative DNA replication factor C complex subunit Rfc4 [K10755]
rfc3 (2541493): DNA replication factor C complex subunit Rfc3 [K10756]
rfc5 (2540215): putative DNA replication factor C complex subunit Rfc5 [K10756]
cdc17 (2541849): ATP-dependent DNA ligase Cdc17 [K10747; EC 6.5.1.1, 6.5.1.6, 6.5.1.7]
